Kdo transfer to lipid IVA I

Organism: Sorghum bicolor
Source: SorghumBicolorCyc table of 20230103 (computationally predicted pathway/genome database)

Reaction steps:
1. CMP-3-deoxy-β-D-manno-octulosonate + lipid IVA (E. coli) => α-Kdo-(2→6)-lipid IVA (E. coli) + CMP + H+ (EC 2.4.99.12; KDOTRANS-RXN)
   enzyme: 3-deoxy-D-manno-octulosonic acid transferase, encoded by Sobic.003G362000
2. CMP-3-deoxy-β-D-manno-octulosonate + α-Kdo-(2→6)-lipid IVA (E. coli) => α-Kdo-(2->4)-α-Kdo-(2->6)-lipid IVA (E. coli) + CMP + H+ (EC 2.4.99.13; KDOTRANS2-RXN)
   enzyme: KDO transferase, encoded by Sobic.003G362000

Genes (1): Sobic.003G362000

Identifier: KDOSYN-PWY
Pathway class: Kdo Transfer to Lipid IVA
Linked pathways: lipid A disaccharide (E. coli) -> lipid IVA biosynthesis; α-Kdo-(2->4)-α-Kdo-(2->6)-lipid IVA (E. coli) -> (Kdo)2-lipid A biosynthesis (E. coli); CMP-3-deoxy-β-D-manno-octulosonate -> CMP-3-deoxy-D-manno-octulosonate biosynthesis; lipid IVA (E. coli) -> lipid IVA biosynthesis
Evidence in the reference record: experimental
